One subsystem of AGORA2 Clostridium baratii str Sullivan, a genome-scale metabolic model of Clostridium baratii str Sullivan, version 2.01: 3 reactions and 4 genes.

1. Superoxide Dismutase, EC 1.15.1.1
   2 H+ + 2 superoxide => Hydrogen peroxide + O2  (cytosol)
   Genes: U729_RS07380

2. hydrogen peroxide reductase (thioredoxin), EC 1.11.1.7
   Hydrogen peroxide + Reduced thioredoxin => 2 H2O + Oxidized thioredoxin  (cytosol)
   Genes: U729_RS10180

3. Hydrogen-Peroxide:Hydrogen-Peroxide Oxidoreductase Ec:1.11.1.6
   2 Hydrogen peroxide => 2 H2O + O2  (cytosol)
   Genes: U729_RS01355 or U729_RS01300

Subsystem: ROS detoxification